AGORA2 Selenomonas noxia F0398: Lipopolysaccharide biosynthesis
Organism: Selenomonas noxia F0398
30 reactions and 15 genes.

1. 3-deoxy-D-manno-octulosonic-acid 8-phosphate synthease, reversible (KDOPSr), EC 2.5.1.55
   D-Arabinose 5-phosphate + H2O + Phosphoenolpyruvate <-> 3-Deoxy-D-manno-octulosonate 8-phosphate + phosphate  (cytosol)
   Genes: HMPREF9432_RS01865
   MetaNetX MNXR3176

2. 3-deoxy-manno-octulosonate-8-phosphatase (KDOPP), EC 3.1.3.45
   H2O + 3-Deoxy-D-manno-octulosonate 8-phosphate -> 3-Deoxy-D-manno-2-octulosonate + phosphate  (cytosol)
   Genes: HMPREF9432_RS01855
   MetaNetX MNXR3175

3. 3-deoxy-manno-octulosonate cytidylyltransferase (KDOCT2), EC 2.7.7.38
   CTP + 3-Deoxy-D-manno-2-octulosonate -> CMP-3-deoxy-D-manno-octulosonate + Diphosphate  (cytosol)
   Genes: HMPREF9432_RS01870
   MetaNetX MNXR69298

4. 3-deoxy-D-manno-octulosonic acid transferase (CDOSKT), EC 2.4.99.13
   CMP-3-deoxy-D-manno-octulosonate + KDO-lipid IV(A) <-> CMP + H+ + KDO(2)-lipid IV(A)  (cytosol)
   Genes: HMPREF9432_RS01875
   MetaNetX MNXR3620

5. Endotoxin Synthesis (lauroyl transferase) (EDTXS1), EC 2.3.1.-
   Dodecanoyl-ACP (n-C12:0ACP) + KDO(2)-lipid IV(A) -> acyl carrier protein + KDO(2)-lipid IV(A) with laurate  (cytosol)
   Genes: HMPREF9432_RS01850 or HMPREF9432_RS08540
   MetaNetX MNXR37169

6. Endotoxin Synthesis (myristoyl transferase) (EDTXS2), EC 2.3.1.-
   KDO(2)-lipid IV(A) with laurate + Myristoyl-ACP (n-C14:0ACP) -> acyl carrier protein + KDO(2)-lipid (A)  (cytosol)
   MetaNetX MNXR26675

7. heptosyltransferase I (LPS core synthesis) (HEPT1), EC 2.4.1.-
   ADP-L-glycero-D-manno-heptose + KDO(2)-lipid (A) -> ADP + H+ + heptosyl-kdo2-lipidA  (cytosol)
   Genes: HMPREF9432_RS07140
   MetaNetX MNXR2941

8. heptosyltransferase II (LPS core synthesis) (HEPT2), EC 2.4.1.-
   ADP-L-glycero-D-manno-heptose + heptosyl-kdo2-lipidA -> ADP + H+ + heptosyl-heptosyl-kdo2-lipidA  (cytosol)
   Genes: HMPREF9432_RS07150 or HMPREF9432_RS07185
   MetaNetX MNXR2942

9. LPS heptose kinase I (LPS core synthesis) (HEPK1), EC 2.7.1.166
   ATP + heptosyl-heptosyl-kdo2-lipidA -> ADP + H+ + phospho-heptosyl-heptosyl-kdo2-lipidA  (cytosol)
   MetaNetX MNXR69227

10. heptosyltransferase III (LPS core synthesis) (HEPT3), EC 2.4.1.-
   ADP-L-glycero-D-manno-heptose + phospho-heptosyl-heptosyl-kdo2-lipidA -> ADP + H+ + heptosyl-phospho-heptosyl-heptosyl-kdo2-lipidA  (cytosol)
   MetaNetX MNXR83108

11. LPS heptose kinase II (LPS core synthesis) (HEPK2), EC 2.7.1.167
   ATP + heptosyl-phospho-heptosyl-heptosyl-kdo2-lipidA -> ADP + H+ + phospho-heptosyl-phospho-heptosyl-heptosyl-kdo2-lipidA  (cytosol)
   MetaNetX MNXR69228

12. 3-deoxy-D-manno-octulosonic acid transferase III (LPS core biosynthesis) (MOAT3C), EC 2.4.99.12
   CMP-3-deoxy-D-manno-octulosonate + phospho-heptosyl-phospho-heptosyl-heptosyl-kdo2-lipidA -> CMP + H+ + kdo-phospho-heptosyl-phospho-heptosyl-heptosyl-kdo2-lipidA  (cytosol)
   MetaNetX MNXR69478

13. rhamnosyltransferase I (LPS core biosynthesis) (RHAT1), EC 2.4.1.-
   dTDP-L-rhamnose + kdo-phospho-heptosyl-phospho-heptosyl-heptosyl-kdo2-lipidA -> dTDP + H+ + inner core oligosaccharide lipid A (E coli)  (cytosol)
   MetaNetX MNXR94267

14. glucosyltransferase I (LPS core synthesis) (GLCTR1), EC 2.4.1.-
   inner core oligosaccharide lipid A (E coli) + UDPglucose -> glucosyl-inner core oligosaccharide lipid A + H+ + UDP  (cytosol)
   MetaNetX MNXR94192

15. galactosyltransferase I (LPS core synthesis) (GALT1), EC 2.4.1.-
   glucosyl-inner core oligosaccharide lipid A + UDPglucose -> galactosyl-glucosyl-inner core oligosaccharide lipid A + H+ + UDP  (cytosol)
   MetaNetX MNXR69104

16. glucosyltransferase II (LPS core synthesis) (GLCTR2), EC 2.4.1.-
   galactosyl-glucosyl-inner core oligosaccharide lipid A + UDPglucose -> glucosyl-galactosyl-glucosyl-inner core oligosaccharide lipid A + H+ + UDP  (cytosol)
   MetaNetX MNXR69158

17. glucosyltransferase III (LPS core synthesis) (GLCTR3), EC 2.4.1.-
   glucosyl-galactosyl-glucosyl-inner core oligosaccharide lipid A + UDPglucose -> glucosyl-glucosyl-galactosyl-glucosyl-inner core oligosaccharide lipid A + H+ + UDP  (cytosol)
   MetaNetX MNXR69159

18. heptosyltransferase IV (LPS core synthesis) (HEPT4), EC 2.4.1.56
   ADP-L-glycero-D-manno-heptose + glucosyl-glucosyl-galactosyl-glucosyl-inner core oligosaccharide lipid A -> ADP + core oligosaccharide lipid A + H+  (cytosol)
   MetaNetX MNXR83109

19. 3-deoxy-D-manno-octulosonic acid transferase (MOAT), EC 2.4.99.12
   CMP-3-deoxy-D-manno-octulosonate + 2,3,23-Tetrakis(beta-hydroxymyristoyl)-D-glucosaminyl-1,6-beta-D-glucosamine 1,4-bisphosphate -> CMP + H+ + KDO-lipid IV(A)  (cytosol)
   Genes: HMPREF9432_RS01875
   MetaNetX MNXR3619

20. sedoheptulose 7-phosphate isomerase (reversible) (S7PIr), EC 5.3.1.-
   Sedoheptulose 7-phosphate <-> D-Glycero-D-manno-heptose 7-phosphate  (cytosol)
   MetaNetX MNXR19002

21. D-glycero-D-manno-heptose 7-phosphate kinase (GMHEPK), EC 2.7.1.167, 2.7.7.70
   ATP + D-Glycero-D-manno-heptose 7-phosphate -> ADP + D-Glycero-D-manno-heptose 1,7-bisphosphate + H+  (cytosol)
   MetaNetX MNXR58824

22. D-glycero-D-manno-heptose 1,7-bisphosphate phosphatase (GMHEPPA), EC 3.1.3.82, 3.1.3.83
   D-Glycero-D-manno-heptose 1,7-bisphosphate + H2O -> D-Glycero-D-manno-heptose 1-phosphate + phosphate  (cytosol)
   Genes: HMPREF9432_RS07165
   MetaNetX MNXR2786

23. D-glycero-D-manno-hepose 1-phosphate adenyltransferase (GMHEPAT), EC 2.7.1.167, 2.7.7.70
   ATP + D-Glycero-D-manno-heptose 1-phosphate + H+ -> ADP-D-glycero-D-manno-heptose + Diphosphate  (cytosol)
   MetaNetX MNXR74523

24. ADP-D-glycero-D-manno-heptose epimerase (AGMHE), EC 5.1.3.20
   ADP-D-glycero-D-manno-heptose -> ADP-L-glycero-D-manno-heptose  (cytosol)
   Genes: HMPREF9432_RS07160
   MetaNetX MNXR74422

25. dTDP-4-dehydrorhamnose reductase, reversible (TDPDRRr), EC 1.1.1.133
   dTDP-4-dehydro-6-deoxy-L-mannose(2-) + H+ + NADPH <-> dTDP-L-rhamnose + NADP+  (cytosol)
   Genes: HMPREF9432_RS02680
   MetaNetX MNXR69950

26. UDP-3-O-acetylglucosamine deacetylase (UHGADA), EC 3.5.1.108
   H2O + UDP-3-O-(3-hydroxytetradecanoyl)-N-acetylglucosamine -> Acetate + UDP-3-O-(3-hydroxytetradecanoyl)-D-glucosamine  (cytosol)
   Genes: HMPREF9432_RS01905
   MetaNetX MNXR56025

27. UDP-3-O-(3-hydroxymyristoyl)glucosamine acyltransferase (U23GAAT), EC 2.3.1.191
   (R)-3-Hydroxytetradecanoyl-[acyl-carrier protein] + UDP-3-O-(3-hydroxytetradecanoyl)-D-glucosamine -> acyl carrier protein + H+ + UDP-2,3-bis(3-hydroxytetradecanoyl)glucosamine  (cytosol)
   Genes: HMPREF9432_RS08545
   MetaNetX MNXR38093

28. Lipid A disaccaride synthase (LPADSS), EC 2.4.1.182
   2,3-Bis(3-hydroxytetradecanoyl)-beta-D-glucosaminyl 1-phosphate + UDP-2,3-bis(3-hydroxytetradecanoyl)glucosamine -> H+ + Lipid A Disaccharide + UDP  (cytosol)
   Genes: HMPREF9432_RS01885
   MetaNetX MNXR55674

29. Tetraacyldisaccharide 4kinase (TDSK), EC 2.7.1.130
   ATP + Lipid A Disaccharide -> ADP + H+ + 2,3,23-Tetrakis(beta-hydroxymyristoyl)-D-glucosaminyl-1,6-beta-D-glucosamine 1,4-bisphosphate  (cytosol)
   MetaNetX MNXR5010

30. UDP-sugar hydrolase (USHD), EC 3.6.1.45
   H2O + UDP-2,3-bis(3-hydroxytetradecanoyl)glucosamine -> 2 H+ + 2,3-Bis(3-hydroxytetradecanoyl)-beta-D-glucosaminyl 1-phosphate + UMP  (cytosol)
   MetaNetX MNXR5314

Genes: HMPREF9432_RS07160, HMPREF9432_RS01875, HMPREF9432_RS01850, HMPREF9432_RS08540, HMPREF9432_RS07165, HMPREF9432_RS07140, HMPREF9432_RS07150, HMPREF9432_RS07185, HMPREF9432_RS01870, HMPREF9432_RS01855, HMPREF9432_RS01865, HMPREF9432_RS01885, HMPREF9432_RS02680, HMPREF9432_RS08545, HMPREF9432_RS01905